AGORA2 Providencia rustigianii DSM 4541: Tryptophan metabolism
Organism: Providencia rustigianii DSM 4541
12 reactions and 22 genes.
Reactions are grouped by the subsystem they have in other AGORA2 strains.

1. Acetyl Coenzyme A C-Acetyltransferase (ACACT1r), EC 2.3.1.9
   2 Acetyl-CoA <-> Acetoacetyl-CoA + CoA  (cytoplasm)
   Genes: 500637.6.peg.1239 or 500637.6.peg.1239 or 500637.6.peg.1638 or 500637.6.peg.1638 or 500637.6.peg.2598 or 500637.6.peg.2598 or 500637.6.peg.5120 or 500637.6.peg.5120 or (500637.6.peg.5563 and 500637.6.peg.6790)

2. anthranilate synthase (ANS), EC 4.1.3.27
   chorismate + L-glutamine -> anthranilate + L-glutamate + H+ + Pyruvate  (cytoplasm)
   Genes: (500637.6.peg.3258 and 500637.6.peg.3259) or (500637.6.peg.3688 and 500637.6.peg.3689)

3. anthranilate phosphoribosyltransferase (ANPRT), EC 2.4.2.18
   anthranilate + 5-Phospho-alpha-D-ribose 1-diphosphate -> Diphosphate + N-(5-Phospho-D-ribosyl)anthranilate  (cytoplasm)
   Genes: 500637.6.peg.3260 or 500637.6.peg.3687

4. phosphoribosylanthranilate isomerase (PRAI), EC 5.3.1.24
   N-(5-Phospho-D-ribosyl)anthranilate <-> 1-(2-Carboxyphenylamino)-1-deoxy-D-ribulose 5-phosphate  (cytoplasm)
   Genes: 500637.6.peg.3261 or 500637.6.peg.3686

5. indole-3-glycerol-phosphate synthase (IGPS), EC 4.1.1.48
   1-(2-Carboxyphenylamino)-1-deoxy-D-ribulose 5-phosphate + H+ -> C-(3-Indolyl)-glycerol 3-phosphate + CO2 + H2O  (cytoplasm)
   Genes: 500637.6.peg.3261 or 500637.6.peg.3686

6. tryptophan synthase (indoleglycerol phosphate) (TRPS1), EC 4.2.1.20
   C-(3-Indolyl)-glycerol 3-phosphate + L-serine -> Glyceraldehyde 3-phosphate + H2O + L-tryptophan  (cytoplasm)
   Genes: (500637.6.peg.3262 and 500637.6.peg.3263) or (500637.6.peg.3684 and 500637.6.peg.3685)

7. Tryptophanase (L-tryptophan) (TRPAS2), EC 4.1.99.1
   H2O + L-tryptophan <-> Indole + Ammonium + Pyruvate  (cytoplasm)

8. tryptophan synthase (indole) (TRPS2), EC 4.2.1.122, 4.2.1.20
   Indole + L-serine -> H2O + L-tryptophan  (cytoplasm)
   Genes: (500637.6.peg.3262 and 500637.6.peg.3263) or (500637.6.peg.3684 and 500637.6.peg.3685)

9. L-Tryptophan:Oxygen 2, 3-Oxidoreductase (Decyclizing) (TRPO2), EC 1.13.11.11, 1.13.11.52
   O2 + L-tryptophan -> N-formyl-L-kynurenine  (cytoplasm)
   Genes: 500637.6.peg.5487 or 500637.6.peg.870

10. tryptophan transaminase (TRPTA), EC 2.6.1.27
   2-Oxoglutarate + L-tryptophan <-> L-glutamate + Indolepyruvate  (cytoplasm)
   Genes: 500637.6.peg.3113 or 500637.6.peg.4446

11. tryptophan synthase (indoleglycerol phosphate) (TRPS3), EC 4.1.2.8, 4.2.1.20
   C-(3-Indolyl)-glycerol 3-phosphate -> Glyceraldehyde 3-phosphate + Indole  (cytoplasm)
   Genes: (500637.6.peg.3262 and 500637.6.peg.3263) or (500637.6.peg.3684 and 500637.6.peg.3685)

12. anthranilate synthase 2 (ANS2), EC 4.1.3.27
   chorismate + Ammonium -> anthranilate + H2O + H+ + Pyruvate  (cytoplasm)
   Genes: (500637.6.peg.3258 and 500637.6.peg.3259) or (500637.6.peg.3688 and 500637.6.peg.3689)